Organism: Providencia alcalifaciens DSM 30120. Proteins placed by automatic annotation (unreviewed entries).

Sub-pathway: UMP from uridine
Step 1 of 1: uridine/cytidine kinase (EC 2.7.1.48). Genes: udk (PROVALCAL_03208, B6XIL3)
  cytidine + ATP = CMP + ADP + H(+) [RHEA:24674]
  uridine + ATP = UMP + ADP + H(+) [RHEA:16825]

Sub-pathway: uracil from uridine (phosphorylase route)
Step 1 of 1: uridine phosphorylase (EC 2.4.2.3); pyrimidine-nucleoside phosphorylase (EC 2.4.2.2). Genes: udp (PROVALCAL_01380, B6XDF8)
  uridine + phosphate = alpha-D-ribose 1-phosphate + uracil [RHEA:24388]

Sub-pathway: UMP from uracil
Step 1 of 1: uracil phosphoribosyltransferase (EC 2.4.2.9). Genes: upp (PROVALCAL_01954, B6XF23)
  UMP + diphosphate = 5-phospho-alpha-D-ribose 1-diphosphate + uracil [RHEA:13017]

Pathway: UMP biosynthesis via salvage pathway (pyrimidine metabolism) in Providencia alcalifaciens DSM 30120.
